Exchange/demand reaction in Peptoniphilus senegalensis JC140
Subsystem of AGORA2 Peptoniphilus senegalensis JC140, a genome-scale metabolic model of Peptoniphilus senegalensis JC140, version 2.01. It holds 121 reactions and 109 genes.
Reactions are grouped by the subsystem they have in other AGORA2 strains.

reaction | equation | compartment | EC | gene rule | PMID
Demand for ATP, Cytosolic | ATP + H2O → ADP + H+ + phosphate | cytoplasm | - | - | -
DNA replication | → DNA replication | cytoplasm | - | (PTSHG_RS01035 or PTSHG_RS02770) and PTSHG_RS07165 and PTSHG_RS00505 and PTSHG_RS01155 and PTSHG_RS02645 and PTSHG_RS08810 and (PTSHG_RS02215 or PTSHG_RS09335) and PTSHG_RS02935 and PTSHG_RS00265 and PTSHG_RS07170 and PTSHG_RS06865 and PTSHG_RS07145 and PTSHG_RS07150 and PTSHG_RS00640 and unknown genes and PTSHG_RS00775 and PTSHG_RS00260 and (PTSHG_RS04735 or PTSHG_RS02290 or PTSHG_RS01540) and PTSHG_RS03865 and unknown gene and PTSHG_RS02765 | -
Protein biosynthesis | → Protein biosynthesis | cytoplasm | - | PTSHG_RS01175 and PTSHG_RS05635 and PTSHG_RS05060 and PTSHG_RS00615 and PTSHG_RS05605 and unknown gene and PTSHG_RS00780 and PTSHG_RS04815 and PTSHG_RS05630 and PTSHG_RS02755 and PTSHG_RS05645 and PTSHG_RS05655 and PTSHG_RS04420 and unknown gene and PTSHG_RS02635 and PTSHG_RS01195 and PTSHG_RS05555 and PTSHG_RS05615 and PTSHG_RS03800 and PTSHG_RS08210 and PTSHG_RS05685 and PTSHG_RS06860 and PTSHG_RS03650 and PTSHG_RS05560 and PTSHG_RS03910 and PTSHG_RS05565 and PTSHG_RS04415 and PTSHG_RS07545 and PTSHG_RS05675 and PTSHG_RS08205 and PTSHG_RS05600 and PTSHG_RS03965 and PTSHG_RS04470 and PTSHG_RS05610 and PTSHG_RS04795 and PTSHG_RS04365 and PTSHG_RS06870 and PTSHG_RS05665 and PTSHG_RS05625 and PTSHG_RS04240 and PTSHG_RS05595 and PTSHG_RS04785 and PTSHG_RS05650 and PTSHG_RS04350 and PTSHG_RS05545 and PTSHG_RS05620 and PTSHG_RS06380 and PTSHG_RS07715 and PTSHG_RS02670 and PTSHG_RS01295 and PTSHG_RS07875 and PTSHG_RS04360 and PTSHG_RS05690 and PTSHG_RS05070 and PTSHG_RS00445 and PTSHG_RS02760 and PTSHG_RS05670 and PTSHG_RS01580 and PTSHG_RS04790 and PTSHG_RS03655 and PTSHG_RS04260 and PTSHG_RS00620 and PTSHG_RS08590 and PTSHG_RS05680 and PTSHG_RS05640 and PTSHG_RS01610 and PTSHG_RS05660 and PTSHG_RS00965 and PTSHG_RS04265 and PTSHG_RS02675 and PTSHG_RS00865 and PTSHG_RS07140 and PTSHG_RS00480 and PTSHG_RS03840 and PTSHG_RS00385 and PTSHG_RS05590 and PTSHG_RS01495 | -
RNA transcription | → RNA transcription | cytoplasm | - | PTSHG_RS03185 and PTSHG_RS03675 and unknown gene and PTSHG_RS07350 and unknown gene and PTSHG_RS01190 and PTSHG_RS01530 and PTSHG_RS03680 and PTSHG_RS05550 and PTSHG_RS07345 and PTSHG_RS00645 and PTSHG_RS07135 and PTSHG_RS01145 | -
Boundary reactions, cytoplasm, leaves the system: 5-deoxyribose; Biotin; L-homocysteine.
Boundary reactions, extracellular, both ways: meso-2,6-Diaminoheptanedioate; 4-hydroxybenzoate; Acetate; Acetaldehyde; N-acetyl-D-glucosamine; Adenosine; L-alanine; L-alanyl-L-aspartate; L-alanyl-L-glutamine; L-alanyl-L-glutamate; L-alanylglycine; L-alanyl-L-histidine; L-alanyl-L-leucine; L-alanyl-L-threonine; Arbutin; L-arginine; L-aspartate; Biotin; Butyrate; calcium(2+); Cobinamide; Cadmium; L-cysteinylglycine; Choline; Choline sulfate; Citrate; Chloride; Carbon dioxide; Coenzyme A; Co2+; L-Carnitine; chromate; cytosine; Cu2+; 2-deoxy-D-ribose; Ethanolamine; Ethanol; Fe2+; Fe3+; Folate; Formate; D-Fructose; galactitol; D-Glucosamine; D-glucose; L-glutamate; Glutarate; Glycyl-L-asparagine; Glycyl-L-aspartate; Gly-Cys; Glycyl-L-glutamine; Glycyl-L-glutamate; Glycylleucine; Glycyl-L-methionine; Glycylphenylalanine; Glycylproline; Glycyl-L-tyrosine; proton; Water; Hexadecanoate (n-C16:0); Hg2+; L-histidine; Hypoxanthine; L-isoleucine; Indole; potassium; D-lactate; lanosterol; L-leucine; L-lysine; Maltose; D-Mannose; D-Methionine; L-methionine; L-methionyl-L-alanine; L-methionine-R-sulfoxide; L-Methionine Sulfoxide; magnesium; Mn2+; D-Mannitol; Menaquinone 7; Sodium; Nicotinate; Nicotinamide adenine dinucleotide phosphate; Ammonium; O2; octadecanoate (n-C18:0); Ornithine; Lead; L-phenylalanine; Protoheme; hydrogenphosphate; (R)-Pantothenate; Putrescine; D-ribose; Riboflavin; Salicin; D-glucitol; Siroheme; sulfate; Spermidine; Succinate; Sucrose; Thiamin; L-threonine; Thymidine; Trehalose; L-tryptophan; L-tyrosine; L-valine; Xanthine; Zinc.
Boundary reactions, cytoplasm, both ways: Produced biomass; Peptidoglycan polymer (n-1 subunits).